A KEGG organism pathway
Organism: Bartonella kosoy (Prokaryotes > Bacteria > Alphaproteobacteria > Bartonella)
Projected from a reference pathway through KEGG orthologs, so not all of it need apply to this organism.

[Reaction sequence 1]
(1) L-Glutamate => L-Glutamyl 5-phosphate. ATP + L-Glutamate <=> ADP + L-Glutamyl 5-phosphate (R00239, EC 2.7.2.11). Catalysed by glutamate 5-kinase: D1093_02130.
(2) L-Glutamyl 5-phosphate => L-Glutamate 5-semialdehyde. L-Glutamate 5-semialdehyde + Orthophosphate + NADP+ <=> L-Glutamyl 5-phosphate + NADPH + H+ (R03313, EC 1.2.1.41). Catalysed by glutamate-5-semialdehyde dehydrogenase: D1093_02135.
(3) L-Glutamate 5-semialdehyde <=> (S)-1-Pyrroline-5-carboxylate. L-Glutamate 5-semialdehyde <=> (S)-1-Pyrroline-5-carboxylate + H2O (R03314). Non-enzymatic.
(4) (S)-1-Pyrroline-5-carboxylate <=> L-Proline. L-Proline + NADP+ <=> (S)-1-Pyrroline-5-carboxylate + NADPH + H+ (R01251, EC 1.5.1.2). Catalysed by pyrroline-5-carboxylate reductase: D1093_08255.

[Further reactions]
* N4-Acetylaminobutanal => 4-Acetamidobutanoate. N4-Acetylaminobutanal + NAD+ + H2O <=> 4-Acetamidobutanoate + NADH + H+ (R05050, EC 1.2.1.3). Catalysed by aldehyde dehydrogenase (NAD+): D1093_04510.
* gamma-L-Glutamylputrescine => gamma-Glutamyl-gamma-aminobutyraldehyde. gamma-L-Glutamylputrescine + H2O + Oxygen <=> gamma-Glutamyl-gamma-aminobutyraldehyde + Ammonia + Hydrogen peroxide (R07415, EC 1.4.3.-). Catalysed by gamma-glutamylputrescine oxidase: D1093_04630.
* (S)-1-Pyrroline-5-carboxylate <=> L-Proline. L-Proline + NAD+ <=> (S)-1-Pyrroline-5-carboxylate + NADH + H+ (R01248, EC 1.5.1.2). Catalysed by pyrroline-5-carboxylate reductase: D1093_08255.
* L-Ornithine => Putrescine. L-Ornithine <=> Putrescine + CO2 (R00670, EC 4.1.1.17). Catalysed by ornithine decarboxylase: D1093_08475.
* 4-Aminobutyraldehyde => 4-Aminobutanoate. 4-Aminobutyraldehyde + NADP+ + H2O <=> 4-Aminobutanoate + NADPH + H+ (R01986, EC 1.2.1.3). Catalysed by aldehyde dehydrogenase (NAD+): D1093_04510.
* 4-Aminobutyraldehyde => 4-Aminobutanoate. 4-Aminobutyraldehyde + NAD+ + H2O <=> 4-Aminobutanoate + NADH + H+ (R02549, EC 1.2.1.3). Catalysed by aldehyde dehydrogenase (NAD+): D1093_04510.
* Carboxyspermidine => Spermidine. Carboxyspermidine <=> Spermidine + CO2 (R09081, EC 4.1.1.96). Catalysed by carboxynorspermidine decarboxylase: D1093_01245.
* Creatinine <=> Creatine. Creatinine + H2O <=> Creatine (R01884, EC 3.5.2.10). Catalysed by creatinine amidohydrolase: D1093_08595.
* L-1-Pyrroline-3-hydroxy-5-carboxylate => Hydroxyproline. Hydroxyproline + NAD+ <=> L-1-Pyrroline-3-hydroxy-5-carboxylate + NADH + H+ (R03291, EC 1.5.1.2). Catalysed by pyrroline-5-carboxylate reductase: D1093_08255.
* L-1-Pyrroline-3-hydroxy-5-carboxylate => Hydroxyproline. Hydroxyproline + NADP+ <=> L-1-Pyrroline-3-hydroxy-5-carboxylate + NADPH + H+ (R03293, EC 1.5.1.2). Catalysed by pyrroline-5-carboxylate reductase: D1093_08255.
* L-erythro-4-Hydroxyglutamate => (4R)-4-Hydroxy-2-oxoglutarate. L-erythro-4-Hydroxyglutamate + 2-Oxoglutarate <=> (4R)-4-Hydroxy-2-oxoglutarate + L-Glutamate (R05052, EC 2.6.1.1). Catalysed by aspartate aminotransferase: D1093_05310.
* Carboxynorspermidine => Norspermidine. Carboxynorspermidine <=> Norspermidine + CO2 (R09082, EC 4.1.1.96). Catalysed by carboxynorspermidine decarboxylase: D1093_01245.

This pathway is Arginine and proline metabolism - Bartonella kosoy.
KEGG pathway bky00330
Class: Metabolism > Amino acid metabolism

[Modules complete in this genome]
* Proline biosynthesis, glutamate => proline (M00015)
